Organism: Vibrio anguillarum. Proteins placed by automatic annotation (unreviewed entries).

Member: N-acetylglucosamine kinase (EC 2.7.1.59). Genes: nagK (DYL72_00200, A0A1E5FHG4)
  N-acetyl-D-glucosamine + ATP = N-acetyl-D-glucosamine 6-phosphate + ADP + H(+) [RHEA:17417]
Member: anhydro-N-acetylmuramic acid kinase (EC 2.7.1.170). Genes: anmK (DYL72_11000, A0A289G9K0)
  1,6-anhydro-N-acetyl-beta-muramate + ATP + H2O = N-acetyl-D-muramate 6-phosphate + ADP + H(+) [RHEA:24952]
Member: N-acetylmuramic acid 6-phosphate etherase (EC 4.2.1.126). Genes: murQ (DYL72_10995, A0A289G9T6), murQ (DYL72_06800, A0A289GFQ1)
  N-acetyl-D-muramate 6-phosphate + H2O = N-acetyl-D-glucosamine 6-phosphate + (R)-lactate [RHEA:26410]
Member: UDP-N-acetylmuramate L-alanyl-gamma-D-glutamyl-meso-2,6-diaminoheptanedioate ligase (EC 6.3.2.45). Genes: mpl (DYL72_05330, A0A289GER0)
  UDP-N-acetyl-alpha-D-muramate + L-alanyl-gamma-D-glutamyl-meso-2,6-diaminopimelate + ATP = UDP-N-acetyl-alpha-D-muramoyl-L-alanyl-gamma-D-glutamyl-meso-2,6-diaminopimelate + ADP + phosphate + H(+) [RHEA:29563]
Other members. Genes: nagZ (DYL72_11005, A0A289GA32)

Pathway: peptidoglycan recycling (cell wall biogenesis) in Vibrio anguillarum.
